Pathway: Cationic antimicrobial peptide (CAMP) resistance - Turicibacter sanguinis
KEGG pathway tsg01503
Organism: Turicibacter sanguinis (Prokaryotes > Bacteria > other Bacillota > Turicibacter)
Projected from a reference pathway through KEGG orthologs, so not all of it need apply to this organism.
Class: Human Diseases > Drug resistance: antimicrobial

Genes
  HLK68_01265: N-acetylmuramoyl-L-alanine amidase [K01448; EC 3.5.1.28]
  HLK68_04725: N-acetylmuramoyl-L-alanine amidase [K01448; EC 3.5.1.28]
  HLK68_10680: N-acetylmuramoyl-L-alanine amidase [K01448; EC 3.5.1.28]
